L-phenylalanine biosynthesis in Erwinia psidii

Class: Amino-acid biosynthesis. Proteins placed by automatic annotation (unreviewed entries).

Sub-pathway: phenylpyruvate from prephenate
Step 1 of 1: prephenate dehydratase (EC 4.2.1.51); chorismate mutase (EC 5.4.99.5). Genes: EB241_17235 (A0A3N6TPH6)
  prephenate + H(+) = 3-phenylpyruvate + CO2 + H2O [RHEA:21648]
  chorismate = prephenate [RHEA:13897]
